MapMan bin: Cell wall organisation > cutin and suberin > cutin polyester biosynthesis > cutin synthase (DCR)
Species: Chenopodium quinoa
Database: MapMan bin assignment (MapMan store resource 546)
Identifier: 21.9.5.3
Parent bin: Cell wall organisation > cutin and suberin > cutin polyester biosynthesis

Genes assigned to this bin (2):
- aur62021145-ra
- aur62031392-ra
